EMBL GEMs Helcococcus sueciensis DSM 17243: Membrane Metabolism
Organism: Helcococcus sueciensis DSM 17243
9 reactions.
The model file names no subsystems; reactions are grouped by the subsystem or pathway that their identifiers have in BiGG, VMH, KEGG or MetaCyc, so a group may be only a fragment of its pathway.

1. FASm220
   3 H+ + (S)-Methylmalonyl-CoA + 2 NADPH + Arachidic acid → CO2 + CoA + H2O + 2 NADP+ + Methyl behenic acid  (cytosol)

2. FASm240
   3 H+ + (S)-Methylmalonyl-CoA + 2 NADPH + Methyl behenic acid → CO2 + CoA + H2O + 2 NADP+ + Dimethyl lignoceric acid  (cytosol)

3. FASm260
   3 H+ + (S)-Methylmalonyl-CoA + 2 NADPH + Dimethyl lignoceric acid → CO2 + CoA + H2O + 2 NADP+ + Tri-methyl hexacosanoate  (cytosol)

4. FASm280
   3 H+ + (S)-Methylmalonyl-CoA + 2 NADPH + Tri-methyl hexacosanoate → CO2 + CoA + H2O + 2 NADP+ + Tetra-methyl octacosanoate  (cytosol)

5. PDIMAS
   2 H+ + 2 Tetra-methyl octacosanoate + Phthiocerol A → 2 H2O + Phthiocerol dimycocerosate A (Mtb)  (cytosol)

6. PREPTHS
   14 H+ + 2 Malonyl-CoA + 2 (S)-Methylmalonyl-CoA + 10 NADPH + Eicosanoyl-ACP (n-C20:0) → 2 CO2 + 4 CoA + 5 H2O + 10 NADP+ + Phthiocerol precursor bound ACP  (cytosol)

7. PREPHACPH
   H2O + Phthiocerol precursor bound ACP → Acyl carrier protein + H+ + Phthiocerol precursor  (cytosol)

8. PHTHDLS
   H+ + Phthiocerol precursor → CO2 + Phthiodolone  (cytosol)

9. PHTHS
   S-Adenosyl-L-methionine + NADPH + Phthiodolone → S-Adenosyl-L-homocysteine + NADP+ + Phthiocerol A  (cytosol)